Escherichia coli Nissle 1917: enzymatic reactions outside pathways, EC 4.6

Source: ECOL316435-WGSCyc

Reactions:
- ATP <=> cyclic-AMP + diphosphate (EC 4.6.1.1; ADENYLATECYC-RXN)
   enzyme: Adenylate cyclase, encoded by GNBM-1261, GNBM-3592
